Glycerol degradation via glycerol kinase pathway in Nocardia aurantia

Class: Polyol metabolism. Proteins placed by automatic annotation (unreviewed entries).

Sub-pathway: sn-glycerol 3-phosphate from glycerol
Step 1 of 1: glycerol kinase (EC 2.7.1.30). Genes: glpK (NRB56_55560, A0A7K0DXB1)
  glycerol + ATP = sn-glycerol 3-phosphate + ADP + H(+) [RHEA:21644]
